2-deoxy-D-ribose 1-phosphate degradation in Levilactobacillus suantsaii

Class: Carbohydrate degradation. Proteins placed by automatic annotation (unreviewed entries).

Sub-pathway: D-glyceraldehyde 3-phosphate and acetaldehyde from 2-deoxy-alpha-D-ribose 1-phosphate
Step 2 of 2: deoxyribose-phosphate aldolase (EC 4.1.2.4). Genes: deoC (DXH47_08450, A0A4Q0VIC4)
  2-deoxy-D-ribose 5-phosphate = D-glyceraldehyde 3-phosphate + acetaldehyde [RHEA:12821]
